Organism: Sorghum bicolor
Source: SorghumCyc 1.0.1 (computationally predicted pathway/genome database)

Reactions in order:
1. |m| O2 + |n| NADPH + L-arginine => citrulline + |n| NADP+ + nitric oxide (EC 1.14.13.39)
   enzyme: nitric oxide synthase interacting protein, putative, expressed, encoded by Sb10g002510.1 (SB10G002510.1), Sb09g019590.1 (SB09G019590.1), Sb09g002030.1 (SB09G002030.1), Sb08g021670.1 (SB08G021670.1), Sb08g000250.1 (SB08G000250.1), Sb07g024150.1 (SB07G024150.1), Sb06g029500.1 (SB06G029500.1), Sb05g000240.1 (SB05G000240.1), Sb03g027243.1 (SB03G027243.1), Sb02g000560.1 (SB02G000560.1), Sb01g049720.1 (SB01G049720.1), Sb01g046750.1 (SB01G046750.1), Sb01g039180.1 (SB01G039180.1), Sb01g039130.1 (SB01G039130.1), Sb01g006700.1 (SB01G006700.1)
   follows step 3
2. L-aspartate + citrulline + ATP => L-arginino-succinate + diphosphate + AMP (EC 6.3.4.5)
   enzyme: unnamed (annotated "ARGSYN-SHORT-PWY"), encoded by Sb08g008320.1 (SB08G008320.1)
3. L-arginino-succinate => L-arginine + fumarate (EC 4.3.2.1)
   enzyme: argininosuccinate lyase, putative, expressed, encoded by Sb01g037570.1 (SB01G037570.1)

Genes (17): Sb10g002510.1, Sb09g019590.1, Sb09g002030.1, Sb08g021670.1, Sb08g000250.1, Sb07g024150.1, Sb06g029500.1, Sb05g000240.1, Sb03g027243.1, Sb02g000560.1, Sb01g049720.1, Sb01g046750.1, Sb01g039180.1, Sb01g039130.1, Sb01g006700.1, Sb08g008320.1, Sb01g037570.1

Pathway name: citrulline-nitric oxide cycle

Identifier: PWY-4983
Synonyms: citrulline-NO cycle
Pathway class: Arginine Degradation; Arginine Biosynthesis; Metabolic Regulators
Part of: superpathway of citrulline metabolism
Expected taxonomic range: Metazoa
Evidence: computational
